Organism: Phallusia mammillata. Proteins placed by automatic annotation (unreviewed entries).

Member: tRNA carboxymethyluridine synthase (EC 2.3.1.311). Genes: Elp3 (A0A6F9DC20)
  uridine(34) in tRNA + acetyl-CoA + S-adenosyl-L-methionine + H2O = 5-(carboxymethyl)uridine(34) in tRNA + 5'-deoxyadenosine + L-methionine + CoA + 2 H(+) [RHEA:61020]
Other members. Genes: Ctu2 (A0A6F9DAS9), Ctu1 (A0A6F9DB15), Elp1 (A0A6F9DBA4), Elp6 (A0A6F9DBC3), Elp5 (A0A6F9DBS6), Elp4 (A0A6F9DCG4), Elp2 (A0A6F9DCJ5), Mocs3 (A0A6F9DLN4)

Pathway: 5-methoxycarbonylmethyl-2-thiouridine-tRNA biosynthesis (trna modification) in Phallusia mammillata.
